Reactions with no subsystem in Saccharomyces eubayanus (part 10 of 20)
Subsystem of ecModel_batch_improved (Yeast-Species-GEMs, ec_Saccharomyces_eubayanus_GEM), a genome-scale metabolic model of Saccharomyces eubayanus. It holds 3516 reactions and 650 genes.

- phosphatidylethanolamine (1-16:0, 2-18:1) => pmet_r_3889 in the endoplasmic reticulum membrane. phosphatidylethanolamine (1-16:0, 2-18:1) transport, ER membrane-cell envelope (arm), encoded by A0A0L8RL89_SACEU or A0A0L8RNC1_SACEU or A0A0L8RPX7_SACEU.
- 1.0288e-10 prot_A0A0L8RL89 [cytoplasm] + pmet_r_3889 [endoplasmic reticulum membrane] => phosphatidylethanolamine (1-16:0, 2-18:1) [cell envelope]. phosphatidylethanolamine (1-16:0, 2-18:1) transport, ER membrane-cell envelope (No1), encoded by A0A0L8RL89_SACEU.
- phosphatidylethanolamine (1-16:0, 2-18:1) => pmet_r_3889_REV in the cell envelope. phosphatidylethanolamine (1-16:0, 2-18:1) transport, ER membrane-cell envelope (reversible) (arm), encoded by A0A0L8RL89_SACEU or A0A0L8RNC1_SACEU or A0A0L8RPX7_SACEU.
- 1.0288e-10 prot_A0A0L8RL89 [cytoplasm] + pmet_r_3889_REV [cell envelope] => phosphatidylethanolamine (1-16:0, 2-18:1) [endoplasmic reticulum membrane]. phosphatidylethanolamine (1-16:0, 2-18:1) transport, ER membrane-cell envelope (reversible) (No1), encoded by A0A0L8RL89_SACEU.
- phosphatidylethanolamine (1-16:0, 2-18:1) => pmet_r_3825_REV in the endoplasmic reticulum membrane. phosphatidylethanolamine (1-16:0, 2-18:1) transport, Golgi membrane-ER membrane (reversible) (arm), encoded by A0A0L8RL89_SACEU or A0A0L8RNC1_SACEU or A0A0L8RPX7_SACEU.
- 1.0288e-10 prot_A0A0L8RL89 [cytoplasm] + pmet_r_3825_REV [endoplasmic reticulum membrane] => phosphatidylethanolamine (1-16:0, 2-18:1) [Golgi membrane]. phosphatidylethanolamine (1-16:0, 2-18:1) transport, Golgi membrane-ER membrane (reversible) (No1), encoded by A0A0L8RL89_SACEU.
- phosphatidylethanolamine (1-16:0, 2-18:1) => pmet_r_3825 in the Golgi membrane. phosphatidylethanolamine (1-16:0, 2-18:1) transport, Golgi membrane-ER membrane (arm), encoded by A0A0L8RL89_SACEU or A0A0L8RNC1_SACEU or A0A0L8RPX7_SACEU.
- 1.0288e-10 prot_A0A0L8RNC1 [cytoplasm] + pmet_r_3825 [Golgi membrane] => phosphatidylethanolamine (1-16:0, 2-18:1) [endoplasmic reticulum membrane]. phosphatidylethanolamine (1-16:0, 2-18:1) transport, Golgi membrane-ER membrane (No2), encoded by A0A0L8RNC1_SACEU.
- 1.0288e-10 prot_A0A0L8RPX7 [cytoplasm] + pmet_r_3825 [Golgi membrane] => phosphatidylethanolamine (1-16:0, 2-18:1) [endoplasmic reticulum membrane]. phosphatidylethanolamine (1-16:0, 2-18:1) transport, Golgi membrane-ER membrane (No3), encoded by A0A0L8RPX7_SACEU.
- 1.0288e-10 prot_A0A0L8RNC1 [cytoplasm] + pmet_r_3825_REV [endoplasmic reticulum membrane] => phosphatidylethanolamine (1-16:0, 2-18:1) [Golgi membrane]. phosphatidylethanolamine (1-16:0, 2-18:1) transport, Golgi membrane-ER membrane (reversible) (No2), encoded by A0A0L8RNC1_SACEU.
- 1.0288e-10 prot_A0A0L8RPX7 [cytoplasm] + pmet_r_3825_REV [endoplasmic reticulum membrane] => phosphatidylethanolamine (1-16:0, 2-18:1) [Golgi membrane]. phosphatidylethanolamine (1-16:0, 2-18:1) transport, Golgi membrane-ER membrane (reversible) (No3), encoded by A0A0L8RPX7_SACEU.
- 1.0288e-10 prot_A0A0L8RNC1 [cytoplasm] + pmet_r_3889_REV [cell envelope] => phosphatidylethanolamine (1-16:0, 2-18:1) [endoplasmic reticulum membrane]. phosphatidylethanolamine (1-16:0, 2-18:1) transport, ER membrane-cell envelope (reversible) (No2), encoded by A0A0L8RNC1_SACEU.
- 1.0288e-10 prot_A0A0L8RPX7 [cytoplasm] + pmet_r_3889_REV [cell envelope] => phosphatidylethanolamine (1-16:0, 2-18:1) [endoplasmic reticulum membrane]. phosphatidylethanolamine (1-16:0, 2-18:1) transport, ER membrane-cell envelope (reversible) (No3), encoded by A0A0L8RPX7_SACEU.
- 1.0288e-10 prot_A0A0L8RNC1 [cytoplasm] + pmet_r_3889 [endoplasmic reticulum membrane] => phosphatidylethanolamine (1-16:0, 2-18:1) [cell envelope]. phosphatidylethanolamine (1-16:0, 2-18:1) transport, ER membrane-cell envelope (No2), encoded by A0A0L8RNC1_SACEU.
- 1.0288e-10 prot_A0A0L8RPX7 [cytoplasm] + pmet_r_3889 [endoplasmic reticulum membrane] => phosphatidylethanolamine (1-16:0, 2-18:1) [cell envelope]. phosphatidylethanolamine (1-16:0, 2-18:1) transport, ER membrane-cell envelope (No3), encoded by A0A0L8RPX7_SACEU.
- 1.0288e-10 prot_A0A0L8RL89 [cytoplasm] + pmet_r_3826 [Golgi membrane] => phosphatidylethanolamine (1-16:1, 2-18:1) [endoplasmic reticulum membrane]. phosphatidylethanolamine (1-16:1, 2-18:1) transport, Golgi membrane-ER membrane (No1), encoded by A0A0L8RL89_SACEU.
- phosphatidylethanolamine (1-16:1, 2-18:1) [endoplasmic reticulum membrane] => 0.715992 phosphatidylethanolamine backbone [endoplasmic reticulum membrane] + 0.254413 C16:1 chain [cytoplasm] + 0.282467 C18:1 chain [cytoplasm]. phosphatidylethanolamine (1-16:1, 2-18:1) [endoplasmic reticulum membrane] SLIME rxn, no gene assigned. NOTES: pseudo-reaction part of the SLIMEr formalism (PR #112); units in mg/gDWh
- phosphatidylethanolamine (1-16:1, 2-18:1) [endoplasmic reticulum membrane] => phosphatidylethanolamine (1-16:1, 2-18:1) [lipid particle]. phosphatidylethanolamine (1-16:1, 2-18:1) transport, ER membrane-lipid particle, no gene assigned.
- phosphatidylethanolamine (1-16:1, 2-18:1) [lipid particle] => phosphatidylethanolamine (1-16:1, 2-18:1) [endoplasmic reticulum membrane]. phosphatidylethanolamine (1-16:1, 2-18:1) transport, ER membrane-lipid particle (reversible), no gene assigned.
- phosphatidylethanolamine (1-16:1, 2-18:1) [endoplasmic reticulum membrane] => phosphatidylethanolamine (1-16:1, 2-18:1) [mitochondrial membrane]. phosphatidylethanolamine (1-16:1, 2-18:1) transport, mitochondrial membrane-ER membrane (reversible), no gene assigned.
- phosphatidylethanolamine (1-16:1, 2-18:1) [mitochondrial membrane] => phosphatidylethanolamine (1-16:1, 2-18:1) [endoplasmic reticulum membrane]. phosphatidylethanolamine (1-16:1, 2-18:1) transport, mitochondrial membrane-ER membrane, no gene assigned.
- phosphatidylethanolamine (1-16:1, 2-18:1) [endoplasmic reticulum membrane] => phosphatidylethanolamine (1-16:1, 2-18:1) [vacuolar membrane]. phosphatidylethanolamine (1-16:1, 2-18:1) transport, vacuolar membrane-ER membrane (reversible), no gene assigned.
- phosphatidylethanolamine (1-16:1, 2-18:1) [vacuolar membrane] => phosphatidylethanolamine (1-16:1, 2-18:1) [endoplasmic reticulum membrane]. phosphatidylethanolamine (1-16:1, 2-18:1) transport, vacuolar membrane-ER membrane, no gene assigned.
- phosphatidylethanolamine (1-16:1, 2-18:1) => pmet_r_3890 in the endoplasmic reticulum membrane. phosphatidylethanolamine (1-16:1, 2-18:1) transport, ER membrane-cell envelope (arm), encoded by A0A0L8RL89_SACEU or A0A0L8RNC1_SACEU or A0A0L8RPX7_SACEU.
- 1.0288e-10 prot_A0A0L8RL89 [cytoplasm] + pmet_r_3890 [endoplasmic reticulum membrane] => phosphatidylethanolamine (1-16:1, 2-18:1) [cell envelope]. phosphatidylethanolamine (1-16:1, 2-18:1) transport, ER membrane-cell envelope (No1), encoded by A0A0L8RL89_SACEU.
- phosphatidylethanolamine (1-16:1, 2-18:1) => pmet_r_3890_REV in the cell envelope. phosphatidylethanolamine (1-16:1, 2-18:1) transport, ER membrane-cell envelope (reversible) (arm), encoded by A0A0L8RL89_SACEU or A0A0L8RNC1_SACEU or A0A0L8RPX7_SACEU.
- 1.0288e-10 prot_A0A0L8RL89 [cytoplasm] + pmet_r_3890_REV [cell envelope] => phosphatidylethanolamine (1-16:1, 2-18:1) [endoplasmic reticulum membrane]. phosphatidylethanolamine (1-16:1, 2-18:1) transport, ER membrane-cell envelope (reversible) (No1), encoded by A0A0L8RL89_SACEU.
- phosphatidylethanolamine (1-16:1, 2-18:1) => pmet_r_3826_REV in the endoplasmic reticulum membrane. phosphatidylethanolamine (1-16:1, 2-18:1) transport, Golgi membrane-ER membrane (reversible) (arm), encoded by A0A0L8RL89_SACEU or A0A0L8RNC1_SACEU or A0A0L8RPX7_SACEU.
- 1.0288e-10 prot_A0A0L8RL89 [cytoplasm] + pmet_r_3826_REV [endoplasmic reticulum membrane] => phosphatidylethanolamine (1-16:1, 2-18:1) [Golgi membrane]. phosphatidylethanolamine (1-16:1, 2-18:1) transport, Golgi membrane-ER membrane (reversible) (No1), encoded by A0A0L8RL89_SACEU.
- phosphatidylethanolamine (1-16:1, 2-18:1) => pmet_r_3826 in the Golgi membrane. phosphatidylethanolamine (1-16:1, 2-18:1) transport, Golgi membrane-ER membrane (arm), encoded by A0A0L8RL89_SACEU or A0A0L8RNC1_SACEU or A0A0L8RPX7_SACEU.
- 1.0288e-10 prot_A0A0L8RNC1 [cytoplasm] + pmet_r_3826 [Golgi membrane] => phosphatidylethanolamine (1-16:1, 2-18:1) [endoplasmic reticulum membrane]. phosphatidylethanolamine (1-16:1, 2-18:1) transport, Golgi membrane-ER membrane (No2), encoded by A0A0L8RNC1_SACEU.
- 1.0288e-10 prot_A0A0L8RPX7 [cytoplasm] + pmet_r_3826 [Golgi membrane] => phosphatidylethanolamine (1-16:1, 2-18:1) [endoplasmic reticulum membrane]. phosphatidylethanolamine (1-16:1, 2-18:1) transport, Golgi membrane-ER membrane (No3), encoded by A0A0L8RPX7_SACEU.
- 1.0288e-10 prot_A0A0L8RNC1 [cytoplasm] + pmet_r_3826_REV [endoplasmic reticulum membrane] => phosphatidylethanolamine (1-16:1, 2-18:1) [Golgi membrane]. phosphatidylethanolamine (1-16:1, 2-18:1) transport, Golgi membrane-ER membrane (reversible) (No2), encoded by A0A0L8RNC1_SACEU.
- 1.0288e-10 prot_A0A0L8RPX7 [cytoplasm] + pmet_r_3826_REV [endoplasmic reticulum membrane] => phosphatidylethanolamine (1-16:1, 2-18:1) [Golgi membrane]. phosphatidylethanolamine (1-16:1, 2-18:1) transport, Golgi membrane-ER membrane (reversible) (No3), encoded by A0A0L8RPX7_SACEU.
- 1.0288e-10 prot_A0A0L8RNC1 [cytoplasm] + pmet_r_3890_REV [cell envelope] => phosphatidylethanolamine (1-16:1, 2-18:1) [endoplasmic reticulum membrane]. phosphatidylethanolamine (1-16:1, 2-18:1) transport, ER membrane-cell envelope (reversible) (No2), encoded by A0A0L8RNC1_SACEU.
- 1.0288e-10 prot_A0A0L8RPX7 [cytoplasm] + pmet_r_3890_REV [cell envelope] => phosphatidylethanolamine (1-16:1, 2-18:1) [endoplasmic reticulum membrane]. phosphatidylethanolamine (1-16:1, 2-18:1) transport, ER membrane-cell envelope (reversible) (No3), encoded by A0A0L8RPX7_SACEU.
- 1.0288e-10 prot_A0A0L8RNC1 [cytoplasm] + pmet_r_3890 [endoplasmic reticulum membrane] => phosphatidylethanolamine (1-16:1, 2-18:1) [cell envelope]. phosphatidylethanolamine (1-16:1, 2-18:1) transport, ER membrane-cell envelope (No2), encoded by A0A0L8RNC1_SACEU.
- 1.0288e-10 prot_A0A0L8RPX7 [cytoplasm] + pmet_r_3890 [endoplasmic reticulum membrane] => phosphatidylethanolamine (1-16:1, 2-18:1) [cell envelope]. phosphatidylethanolamine (1-16:1, 2-18:1) transport, ER membrane-cell envelope (No3), encoded by A0A0L8RPX7_SACEU.
- 1.0288e-10 prot_A0A0L8RL89 [cytoplasm] + pmet_r_3827 [Golgi membrane] => phosphatidylethanolamine (1-18:0, 2-18:1) [endoplasmic reticulum membrane]. phosphatidylethanolamine (1-18:0, 2-18:1) transport, Golgi membrane-ER membrane (No1), encoded by A0A0L8RL89_SACEU.
- phosphatidylethanolamine (1-18:0, 2-18:1) [endoplasmic reticulum membrane] => 0.746062 phosphatidylethanolamine backbone [endoplasmic reticulum membrane] + 0.284483 C18:0 chain [cytoplasm] + 0.282467 C18:1 chain [cytoplasm]. phosphatidylethanolamine (1-18:0, 2-18:1) [endoplasmic reticulum membrane] SLIME rxn, no gene assigned. NOTES: pseudo-reaction part of the SLIMEr formalism (PR #112); units in mg/gDWh
- phosphatidylethanolamine (1-18:0, 2-18:1) [endoplasmic reticulum membrane] => phosphatidylethanolamine (1-18:0, 2-18:1) [lipid particle]. phosphatidylethanolamine (1-18:0, 2-18:1) transport, ER membrane-lipid particle, no gene assigned.
- phosphatidylethanolamine (1-18:0, 2-18:1) [lipid particle] => phosphatidylethanolamine (1-18:0, 2-18:1) [endoplasmic reticulum membrane]. phosphatidylethanolamine (1-18:0, 2-18:1) transport, ER membrane-lipid particle (reversible), no gene assigned.
- phosphatidylethanolamine (1-18:0, 2-18:1) [endoplasmic reticulum membrane] => phosphatidylethanolamine (1-18:0, 2-18:1) [mitochondrial membrane]. phosphatidylethanolamine (1-18:0, 2-18:1) transport, mitochondrial membrane-ER membrane (reversible), no gene assigned.
- phosphatidylethanolamine (1-18:0, 2-18:1) [mitochondrial membrane] => phosphatidylethanolamine (1-18:0, 2-18:1) [endoplasmic reticulum membrane]. phosphatidylethanolamine (1-18:0, 2-18:1) transport, mitochondrial membrane-ER membrane, no gene assigned.
- phosphatidylethanolamine (1-18:0, 2-18:1) [endoplasmic reticulum membrane] => phosphatidylethanolamine (1-18:0, 2-18:1) [vacuolar membrane]. phosphatidylethanolamine (1-18:0, 2-18:1) transport, vacuolar membrane-ER membrane (reversible), no gene assigned.
- phosphatidylethanolamine (1-18:0, 2-18:1) [vacuolar membrane] => phosphatidylethanolamine (1-18:0, 2-18:1) [endoplasmic reticulum membrane]. phosphatidylethanolamine (1-18:0, 2-18:1) transport, vacuolar membrane-ER membrane, no gene assigned.
- phosphatidylethanolamine (1-18:0, 2-18:1) => pmet_r_3891 in the endoplasmic reticulum membrane. phosphatidylethanolamine (1-18:0, 2-18:1) transport, ER membrane-cell envelope (arm), encoded by A0A0L8RL89_SACEU or A0A0L8RNC1_SACEU or A0A0L8RPX7_SACEU.
- 1.0288e-10 prot_A0A0L8RL89 [cytoplasm] + pmet_r_3891 [endoplasmic reticulum membrane] => phosphatidylethanolamine (1-18:0, 2-18:1) [cell envelope]. phosphatidylethanolamine (1-18:0, 2-18:1) transport, ER membrane-cell envelope (No1), encoded by A0A0L8RL89_SACEU.
- phosphatidylethanolamine (1-18:0, 2-18:1) => pmet_r_3891_REV in the cell envelope. phosphatidylethanolamine (1-18:0, 2-18:1) transport, ER membrane-cell envelope (reversible) (arm), encoded by A0A0L8RL89_SACEU or A0A0L8RNC1_SACEU or A0A0L8RPX7_SACEU.
- 1.0288e-10 prot_A0A0L8RL89 [cytoplasm] + pmet_r_3891_REV [cell envelope] => phosphatidylethanolamine (1-18:0, 2-18:1) [endoplasmic reticulum membrane]. phosphatidylethanolamine (1-18:0, 2-18:1) transport, ER membrane-cell envelope (reversible) (No1), encoded by A0A0L8RL89_SACEU.
- phosphatidylethanolamine (1-18:0, 2-18:1) => pmet_r_3827_REV in the endoplasmic reticulum membrane. phosphatidylethanolamine (1-18:0, 2-18:1) transport, Golgi membrane-ER membrane (reversible) (arm), encoded by A0A0L8RL89_SACEU or A0A0L8RNC1_SACEU or A0A0L8RPX7_SACEU.
- 1.0288e-10 prot_A0A0L8RL89 [cytoplasm] + pmet_r_3827_REV [endoplasmic reticulum membrane] => phosphatidylethanolamine (1-18:0, 2-18:1) [Golgi membrane]. phosphatidylethanolamine (1-18:0, 2-18:1) transport, Golgi membrane-ER membrane (reversible) (No1), encoded by A0A0L8RL89_SACEU.
- phosphatidylethanolamine (1-18:0, 2-18:1) => pmet_r_3827 in the Golgi membrane. phosphatidylethanolamine (1-18:0, 2-18:1) transport, Golgi membrane-ER membrane (arm), encoded by A0A0L8RL89_SACEU or A0A0L8RNC1_SACEU or A0A0L8RPX7_SACEU.
- 1.0288e-10 prot_A0A0L8RNC1 [cytoplasm] + pmet_r_3827 [Golgi membrane] => phosphatidylethanolamine (1-18:0, 2-18:1) [endoplasmic reticulum membrane]. phosphatidylethanolamine (1-18:0, 2-18:1) transport, Golgi membrane-ER membrane (No2), encoded by A0A0L8RNC1_SACEU.
- 1.0288e-10 prot_A0A0L8RPX7 [cytoplasm] + pmet_r_3827 [Golgi membrane] => phosphatidylethanolamine (1-18:0, 2-18:1) [endoplasmic reticulum membrane]. phosphatidylethanolamine (1-18:0, 2-18:1) transport, Golgi membrane-ER membrane (No3), encoded by A0A0L8RPX7_SACEU.
- 1.0288e-10 prot_A0A0L8RNC1 [cytoplasm] + pmet_r_3827_REV [endoplasmic reticulum membrane] => phosphatidylethanolamine (1-18:0, 2-18:1) [Golgi membrane]. phosphatidylethanolamine (1-18:0, 2-18:1) transport, Golgi membrane-ER membrane (reversible) (No2), encoded by A0A0L8RNC1_SACEU.
- 1.0288e-10 prot_A0A0L8RPX7 [cytoplasm] + pmet_r_3827_REV [endoplasmic reticulum membrane] => phosphatidylethanolamine (1-18:0, 2-18:1) [Golgi membrane]. phosphatidylethanolamine (1-18:0, 2-18:1) transport, Golgi membrane-ER membrane (reversible) (No3), encoded by A0A0L8RPX7_SACEU.
- 1.0288e-10 prot_A0A0L8RNC1 [cytoplasm] + pmet_r_3891_REV [cell envelope] => phosphatidylethanolamine (1-18:0, 2-18:1) [endoplasmic reticulum membrane]. phosphatidylethanolamine (1-18:0, 2-18:1) transport, ER membrane-cell envelope (reversible) (No2), encoded by A0A0L8RNC1_SACEU.
- 1.0288e-10 prot_A0A0L8RPX7 [cytoplasm] + pmet_r_3891_REV [cell envelope] => phosphatidylethanolamine (1-18:0, 2-18:1) [endoplasmic reticulum membrane]. phosphatidylethanolamine (1-18:0, 2-18:1) transport, ER membrane-cell envelope (reversible) (No3), encoded by A0A0L8RPX7_SACEU.
- 1.0288e-10 prot_A0A0L8RNC1 [cytoplasm] + pmet_r_3891 [endoplasmic reticulum membrane] => phosphatidylethanolamine (1-18:0, 2-18:1) [cell envelope]. phosphatidylethanolamine (1-18:0, 2-18:1) transport, ER membrane-cell envelope (No2), encoded by A0A0L8RNC1_SACEU.
- 1.0288e-10 prot_A0A0L8RPX7 [cytoplasm] + pmet_r_3891 [endoplasmic reticulum membrane] => phosphatidylethanolamine (1-18:0, 2-18:1) [cell envelope]. phosphatidylethanolamine (1-18:0, 2-18:1) transport, ER membrane-cell envelope (No3), encoded by A0A0L8RPX7_SACEU.
- 1.0288e-10 prot_A0A0L8RL89 [cytoplasm] + pmet_r_3828 [Golgi membrane] => phosphatidylethanolamine (1-18:1, 2-18:1) [endoplasmic reticulum membrane]. phosphatidylethanolamine (1-18:1, 2-18:1) transport, Golgi membrane-ER membrane (No1), encoded by A0A0L8RL89_SACEU.
- phosphatidylethanolamine (1-18:1, 2-18:1) [endoplasmic reticulum membrane] => 0.744046 phosphatidylethanolamine backbone [endoplasmic reticulum membrane] + 0.564934 C18:1 chain [cytoplasm]. phosphatidylethanolamine (1-18:1, 2-18:1) [endoplasmic reticulum membrane] SLIME rxn, no gene assigned. NOTES: pseudo-reaction part of the SLIMEr formalism (PR #112); units in mg/gDWh
- phosphatidylethanolamine (1-18:1, 2-18:1) [endoplasmic reticulum membrane] => phosphatidylethanolamine (1-18:1, 2-18:1) [lipid particle]. phosphatidylethanolamine (1-18:1, 2-18:1) transport, ER membrane-lipid particle, no gene assigned.
- phosphatidylethanolamine (1-18:1, 2-18:1) [lipid particle] => phosphatidylethanolamine (1-18:1, 2-18:1) [endoplasmic reticulum membrane]. phosphatidylethanolamine (1-18:1, 2-18:1) transport, ER membrane-lipid particle (reversible), no gene assigned.
- phosphatidylethanolamine (1-18:1, 2-18:1) [endoplasmic reticulum membrane] => phosphatidylethanolamine (1-18:1, 2-18:1) [mitochondrial membrane]. phosphatidylethanolamine (1-18:1, 2-18:1) transport, mitochondrial membrane-ER membrane (reversible), no gene assigned.
- phosphatidylethanolamine (1-18:1, 2-18:1) [mitochondrial membrane] => phosphatidylethanolamine (1-18:1, 2-18:1) [endoplasmic reticulum membrane]. phosphatidylethanolamine (1-18:1, 2-18:1) transport, mitochondrial membrane-ER membrane, no gene assigned.
- phosphatidylethanolamine (1-18:1, 2-18:1) [endoplasmic reticulum membrane] => phosphatidylethanolamine (1-18:1, 2-18:1) [vacuolar membrane]. phosphatidylethanolamine (1-18:1, 2-18:1) transport, vacuolar membrane-ER membrane (reversible), no gene assigned.
- phosphatidylethanolamine (1-18:1, 2-18:1) [vacuolar membrane] => phosphatidylethanolamine (1-18:1, 2-18:1) [endoplasmic reticulum membrane]. phosphatidylethanolamine (1-18:1, 2-18:1) transport, vacuolar membrane-ER membrane, no gene assigned.
- phosphatidylethanolamine (1-18:1, 2-18:1) => pmet_r_3892 in the endoplasmic reticulum membrane. phosphatidylethanolamine (1-18:1, 2-18:1) transport, ER membrane-cell envelope (arm), encoded by A0A0L8RL89_SACEU or A0A0L8RNC1_SACEU or A0A0L8RPX7_SACEU.
- 1.0288e-10 prot_A0A0L8RL89 [cytoplasm] + pmet_r_3892 [endoplasmic reticulum membrane] => phosphatidylethanolamine (1-18:1, 2-18:1) [cell envelope]. phosphatidylethanolamine (1-18:1, 2-18:1) transport, ER membrane-cell envelope (No1), encoded by A0A0L8RL89_SACEU.
- phosphatidylethanolamine (1-18:1, 2-18:1) => pmet_r_3892_REV in the cell envelope. phosphatidylethanolamine (1-18:1, 2-18:1) transport, ER membrane-cell envelope (reversible) (arm), encoded by A0A0L8RL89_SACEU or A0A0L8RNC1_SACEU or A0A0L8RPX7_SACEU.
- 1.0288e-10 prot_A0A0L8RL89 [cytoplasm] + pmet_r_3892_REV [cell envelope] => phosphatidylethanolamine (1-18:1, 2-18:1) [endoplasmic reticulum membrane]. phosphatidylethanolamine (1-18:1, 2-18:1) transport, ER membrane-cell envelope (reversible) (No1), encoded by A0A0L8RL89_SACEU.
- phosphatidylethanolamine (1-18:1, 2-18:1) => pmet_r_3828_REV in the endoplasmic reticulum membrane. phosphatidylethanolamine (1-18:1, 2-18:1) transport, Golgi membrane-ER membrane (reversible) (arm), encoded by A0A0L8RL89_SACEU or A0A0L8RNC1_SACEU or A0A0L8RPX7_SACEU.
- 1.0288e-10 prot_A0A0L8RL89 [cytoplasm] + pmet_r_3828_REV [endoplasmic reticulum membrane] => phosphatidylethanolamine (1-18:1, 2-18:1) [Golgi membrane]. phosphatidylethanolamine (1-18:1, 2-18:1) transport, Golgi membrane-ER membrane (reversible) (No1), encoded by A0A0L8RL89_SACEU.
- phosphatidylethanolamine (1-18:1, 2-18:1) => pmet_r_3828 in the Golgi membrane. phosphatidylethanolamine (1-18:1, 2-18:1) transport, Golgi membrane-ER membrane (arm), encoded by A0A0L8RL89_SACEU or A0A0L8RNC1_SACEU or A0A0L8RPX7_SACEU.
- 1.0288e-10 prot_A0A0L8RNC1 [cytoplasm] + pmet_r_3828 [Golgi membrane] => phosphatidylethanolamine (1-18:1, 2-18:1) [endoplasmic reticulum membrane]. phosphatidylethanolamine (1-18:1, 2-18:1) transport, Golgi membrane-ER membrane (No2), encoded by A0A0L8RNC1_SACEU.
- 1.0288e-10 prot_A0A0L8RPX7 [cytoplasm] + pmet_r_3828 [Golgi membrane] => phosphatidylethanolamine (1-18:1, 2-18:1) [endoplasmic reticulum membrane]. phosphatidylethanolamine (1-18:1, 2-18:1) transport, Golgi membrane-ER membrane (No3), encoded by A0A0L8RPX7_SACEU.
- 1.0288e-10 prot_A0A0L8RNC1 [cytoplasm] + pmet_r_3828_REV [endoplasmic reticulum membrane] => phosphatidylethanolamine (1-18:1, 2-18:1) [Golgi membrane]. phosphatidylethanolamine (1-18:1, 2-18:1) transport, Golgi membrane-ER membrane (reversible) (No2), encoded by A0A0L8RNC1_SACEU.
- 1.0288e-10 prot_A0A0L8RPX7 [cytoplasm] + pmet_r_3828_REV [endoplasmic reticulum membrane] => phosphatidylethanolamine (1-18:1, 2-18:1) [Golgi membrane]. phosphatidylethanolamine (1-18:1, 2-18:1) transport, Golgi membrane-ER membrane (reversible) (No3), encoded by A0A0L8RPX7_SACEU.
- 1.0288e-10 prot_A0A0L8RNC1 [cytoplasm] + pmet_r_3892_REV [cell envelope] => phosphatidylethanolamine (1-18:1, 2-18:1) [endoplasmic reticulum membrane]. phosphatidylethanolamine (1-18:1, 2-18:1) transport, ER membrane-cell envelope (reversible) (No2), encoded by A0A0L8RNC1_SACEU.
- 1.0288e-10 prot_A0A0L8RPX7 [cytoplasm] + pmet_r_3892_REV [cell envelope] => phosphatidylethanolamine (1-18:1, 2-18:1) [endoplasmic reticulum membrane]. phosphatidylethanolamine (1-18:1, 2-18:1) transport, ER membrane-cell envelope (reversible) (No3), encoded by A0A0L8RPX7_SACEU.
- 1.0288e-10 prot_A0A0L8RNC1 [cytoplasm] + pmet_r_3892 [endoplasmic reticulum membrane] => phosphatidylethanolamine (1-18:1, 2-18:1) [cell envelope]. phosphatidylethanolamine (1-18:1, 2-18:1) transport, ER membrane-cell envelope (No2), encoded by A0A0L8RNC1_SACEU.
- 1.0288e-10 prot_A0A0L8RPX7 [cytoplasm] + pmet_r_3892 [endoplasmic reticulum membrane] => phosphatidylethanolamine (1-18:1, 2-18:1) [cell envelope]. phosphatidylethanolamine (1-18:1, 2-18:1) transport, ER membrane-cell envelope (No3), encoded by A0A0L8RPX7_SACEU.
- 0.00012237 prot_A0A0L8RL89 [cytoplasm] + pmet_r_4457 [extracellular] => H+ [cytoplasm] + O-phosphoethanolamine [cytoplasm]. O-Phosphoryl-Ethanolamine transport in via proton symport (No1), encoded by A0A0L8RL89_SACEU.
- H+ [cytoplasm] + O-phosphoethanolamine [cytoplasm] => H+ [endoplasmic reticulum] + O-phosphoethanolamine [endoplasmic reticulum]. O-phosphoethanolamine transport, no gene assigned. NOTES: added after Gapfilling (PR #185); MNXR135002
- H+ [endoplasmic reticulum] + O-phosphoethanolamine [endoplasmic reticulum] => H+ [cytoplasm] + O-phosphoethanolamine [cytoplasm]. O-phosphoethanolamine transport (reversible), no gene assigned. NOTES: added after Gapfilling (PR #185); MNXR135002
- H+ + O-phosphoethanolamine => pmet_r_4457_REV in the cytoplasm. O-Phosphoryl-Ethanolamine transport in via proton symport (reversible) (arm), encoded by A0A0L8RL89_SACEU or A0A0L8RNC1_SACEU or A0A0L8RPX7_SACEU.
- 0.00012237 prot_A0A0L8RL89 [cytoplasm] + pmet_r_4457_REV [cytoplasm] => H+ [extracellular] + O-phosphoethanolamine [extracellular]. O-Phosphoryl-Ethanolamine transport in via proton symport (reversible) (No1), encoded by A0A0L8RL89_SACEU.
- H+ + O-phosphoethanolamine => pmet_r_4457 in the extracellular. O-Phosphoryl-Ethanolamine transport in via proton symport (arm), encoded by A0A0L8RL89_SACEU or A0A0L8RNC1_SACEU or A0A0L8RPX7_SACEU.
- 0.00012237 prot_A0A0L8RNC1 [cytoplasm] + pmet_r_4457 [extracellular] => H+ [cytoplasm] + O-phosphoethanolamine [cytoplasm]. O-Phosphoryl-Ethanolamine transport in via proton symport (No2), encoded by A0A0L8RNC1_SACEU.
- 0.00012237 prot_A0A0L8RPX7 [cytoplasm] + pmet_r_4457 [extracellular] => H+ [cytoplasm] + O-phosphoethanolamine [cytoplasm]. O-Phosphoryl-Ethanolamine transport in via proton symport (No3), encoded by A0A0L8RPX7_SACEU.
- 0.00012237 prot_A0A0L8RNC1 [cytoplasm] + pmet_r_4457_REV [cytoplasm] => H+ [extracellular] + O-phosphoethanolamine [extracellular]. O-Phosphoryl-Ethanolamine transport in via proton symport (reversible) (No2), encoded by A0A0L8RNC1_SACEU.
- 0.00012237 prot_A0A0L8RPX7 [cytoplasm] + pmet_r_4457_REV [cytoplasm] => H+ [extracellular] + O-phosphoethanolamine [extracellular]. O-Phosphoryl-Ethanolamine transport in via proton symport (reversible) (No3), encoded by A0A0L8RPX7_SACEU.
- 22.5877 prot_pool => prot_A0A0L8RLA9 in the cytoplasm. draw_prot_A0A0L8RLA9, encoded by A0A0L8RLA9_SACEU.
- 33.8552 prot_pool => prot_A0A0L8RLC1 in the cytoplasm. draw_prot_A0A0L8RLC1, encoded by A0A0L8RLC1_SACEU.
- 42.7962 prot_pool => prot_A0A0L8RLD9 in the cytoplasm. draw_prot_A0A0L8RLD9, encoded by A0A0L8RLD9_SACEU.
- 85.9091 prot_pool => prot_A0A0L8RLF8 in the cytoplasm. draw_prot_A0A0L8RLF8, encoded by A0A0L8RLF8_SACEU.
- 57.7867 prot_pool => prot_A0A0L8RLG6 in the cytoplasm. draw_prot_A0A0L8RLG6, encoded by A0A0L8RLG6_SACEU.
- 6.9091 prot_pool => prot_A0A0L8RLI0 in the cytoplasm. draw_prot_A0A0L8RLI0, encoded by A0A0L8RLI0_SACEU.
- 17.0663 prot_pool => prot_A0A0L8RLJ1 in the cytoplasm. draw_prot_A0A0L8RLJ1, encoded by A0A0L8RLJ1_SACEU.
- 51.0115 prot_pool => prot_A0A0L8RLJ9 in the cytoplasm. draw_prot_A0A0L8RLJ9, encoded by A0A0L8RLJ9_SACEU.
- 53.4542 prot_pool => prot_A0A0L8RLK1 in the cytoplasm. draw_prot_A0A0L8RLK1, encoded by A0A0L8RLK1_SACEU.
- 28.218 prot_pool => prot_A0A0L8RLK2 in the cytoplasm. draw_prot_A0A0L8RLK2, encoded by A0A0L8RLK2_SACEU.
- 56.1622 prot_pool => prot_A0A0L8RLU9 in the cytoplasm. draw_prot_A0A0L8RLU9, encoded by A0A0L8RLU9_SACEU.
- 29.7813 prot_pool => prot_A0A0L8RLV5 in the cytoplasm. draw_prot_A0A0L8RLV5, encoded by A0A0L8RLV5_SACEU.
- 34.2842 prot_pool => prot_A0A0L8RLZ1 in the cytoplasm. draw_prot_A0A0L8RLZ1, encoded by A0A0L8RLZ1_SACEU.
- 34.3367 prot_pool => prot_A0A0L8RLZ4 in the cytoplasm. draw_prot_A0A0L8RLZ4, encoded by A0A0L8RLZ4_SACEU.
- H2O + 4-nitrophenyl phosphate + 2.572e-06 prot_A0A0L8RLZ4 => H+ + phosphate + 4-nitrophenol in the cytoplasm. 4-nitrophenyl phosphate phosphohydrolase (No1), encoded by A0A0L8RLZ4_SACEU.
- H+ + phosphate + 4-nitrophenol + 2.572e-06 prot_A0A0L8RLZ4 => H2O + 4-nitrophenyl phosphate in the cytoplasm. 4-nitrophenyl phosphate phosphohydrolase (reversible) (No1), encoded by A0A0L8RLZ4_SACEU.
- 15.9452 prot_pool => prot_A0A0L8RM03 in the cytoplasm. draw_prot_A0A0L8RM03, encoded by A0A0L8RM03_SACEU.
- H2O + D-tyrosyl-tRNA(Tyr) + 9.2593e-07 prot_A0A0L8RM03 => H+ + tRNA(Tyr) + D-tyrosine in the cytoplasm. D-aminoacyl-tRNA deacylase (DTD) (EC 3.1.1.96) (D-tyrosyl-tRNA(Tyr) deacylase) (Gly-tRNA(Ala) deacylase) (EC 3.1.1.-) (No1), encoded by A0A0L8RM03_SACEU.
- H+ + tRNA(Tyr) + D-tyrosine + 9.2593e-07 prot_A0A0L8RM03 => H2O + D-tyrosyl-tRNA(Tyr) in the cytoplasm. D-aminoacyl-tRNA deacylase (DTD) (EC 3.1.1.96) (D-tyrosyl-tRNA(Tyr) deacylase) (Gly-tRNA(Ala) deacylase) (EC 3.1.1.-) (reversible) (No1), encoded by A0A0L8RM03_SACEU.
- 61.135 prot_pool => prot_A0A0L8RM19 in the cytoplasm. draw_prot_A0A0L8RM19, encoded by A0A0L8RM19_SACEU.
- 129.811 prot_pool => prot_A0A0L8RM48 in the cytoplasm. draw_prot_A0A0L8RM48, encoded by A0A0L8RM48_SACEU.
- 39.7546 prot_pool => prot_A0A0L8RM65 in the cytoplasm. draw_prot_A0A0L8RM65, encoded by A0A0L8RM65_SACEU.
- 53.7329 prot_pool => prot_A0A0L8RM77 in the cytoplasm. draw_prot_A0A0L8RM77, encoded by A0A0L8RM77_SACEU.
- 37.3469 prot_pool => prot_A0A0L8RMA9 in the cytoplasm. draw_prot_A0A0L8RMA9, encoded by A0A0L8RMA9_SACEU.
- 48.0988 prot_pool => prot_A0A0L8RMC1 in the cytoplasm. draw_prot_A0A0L8RMC1, encoded by A0A0L8RMC1_SACEU.
- 36.8012 prot_pool => prot_A0A0L8RME1 in the cytoplasm. draw_prot_A0A0L8RME1, encoded by A0A0L8RME1_SACEU.
- 50.9888 prot_pool => prot_A0A0L8RME2 in the cytoplasm. draw_prot_A0A0L8RME2, encoded by A0A0L8RME2_SACEU.
- 84.4722 prot_pool => prot_A0A0L8RMG9 in the cytoplasm. draw_prot_A0A0L8RMG9, encoded by A0A0L8RMG9_SACEU.
- 4.9781e-06 prot_A0A0L8RMG9 + pmet_r_4235 => ADP + D-glucose 6-phosphate in the cytoplasm. ATP:D-glucose 6-phosphotransferase (No1), encoded by A0A0L8RMG9_SACEU.
- D-glucose 6-phosphate [cytoplasm] => D-glucose 6-phosphate [extracellular]. D-glucose 6-phosphate transport (reversible), no gene assigned. NOTES: added after the Biolog update (PR #149); bigg:EX_g6p_e;D-glucose 6-phosphate_P Source
- D-glucose 6-phosphate [extracellular] => D-glucose 6-phosphate [cytoplasm]. D-glucose 6-phosphate transport, no gene assigned. NOTES: added after the Biolog update (PR #149); bigg:EX_g6p_e;D-glucose 6-phosphate_P Source
- 109.717 prot_pool => prot_A0A0L8RMH5 in the cytoplasm. draw_prot_A0A0L8RMH5, encoded by A0A0L8RMH5_SACEU.
- 39.9251 prot_pool => prot_A0A0L8RMJ2 in the cytoplasm. draw_prot_A0A0L8RMJ2, encoded by A0A0L8RMJ2_SACEU.
- 75.0958 prot_pool => prot_A0A0L8RMP7 in the cytoplasm. draw_prot_A0A0L8RMP7, encoded by A0A0L8RMP7_SACEU.
- 89.8347 prot_pool => prot_A0A0L8RMR6 in the cytoplasm. draw_prot_A0A0L8RMR6, encoded by A0A0L8RMR6_SACEU.
- 54.1039 prot_pool => prot_A0A0L8RMS0 in the cytoplasm. draw_prot_A0A0L8RMS0, encoded by A0A0L8RMS0_SACEU.
- 59.0571 prot_pool => prot_A0A0L8RMS1 in the cytoplasm. draw_prot_A0A0L8RMS1, encoded by A0A0L8RMS1_SACEU.
- 37.5826 prot_pool => prot_A0A0L8RMS4 in the cytoplasm. draw_prot_A0A0L8RMS4, encoded by A0A0L8RMS4_SACEU.
- 54.284 prot_pool => prot_A0A0L8RMU1 in the cytoplasm. draw_prot_A0A0L8RMU1, encoded by A0A0L8RMU1_SACEU.
- 26.6469 prot_pool => prot_A0A0L8RMU8 in the cytoplasm. draw_prot_A0A0L8RMU8, encoded by A0A0L8RMU8_SACEU.
- 34.5055 prot_pool => prot_A0A0L8RMV6 in the cytoplasm. draw_prot_A0A0L8RMV6, encoded by A0A0L8RMV6_SACEU.
- 67.8238 prot_pool => prot_A0A0L8RMV8 in the cytoplasm. draw_prot_A0A0L8RMV8, encoded by A0A0L8RMV8_SACEU.
- 26.784 prot_pool => prot_A0A0L8RMW5 in the cytoplasm. draw_prot_A0A0L8RMW5, encoded by A0A0L8RMW5_SACEU.
- 64.7536 prot_pool => prot_A0A0L8RMX4 in the cytoplasm. draw_prot_A0A0L8RMX4, encoded by A0A0L8RMX4_SACEU.
- 39.0967 prot_pool => prot_A0A0L8RMZ4 in the cytoplasm. draw_prot_A0A0L8RMZ4, encoded by A0A0L8RMZ4_SACEU.
- 49.0699 prot_pool => prot_A0A0L8RMZ9 in the cytoplasm. draw_prot_A0A0L8RMZ9, encoded by A0A0L8RMZ9_SACEU.
- 32.5311 prot_pool => prot_A0A0L8RN06 in the cytoplasm. draw_prot_A0A0L8RN06, encoded by A0A0L8RN06_SACEU.
- 120.28 prot_pool => prot_A0A0L8RN56 in the cytoplasm. draw_prot_A0A0L8RN56, encoded by A0A0L8RN56_SACEU.
- 49.0896 prot_pool => prot_A0A0L8RN57 in the cytoplasm. draw_prot_A0A0L8RN57, encoded by A0A0L8RN57_SACEU.
- 16.69 prot_pool => prot_A0A0L8RN68 in the cytoplasm. draw_prot_A0A0L8RN68, encoded by A0A0L8RN68_SACEU.
- 41.9272 prot_pool => prot_A0A0L8RN98 in the cytoplasm. draw_prot_A0A0L8RN98, encoded by A0A0L8RN98_SACEU.
- 30.0219 prot_pool => prot_A0A0L8RNA7 in the cytoplasm. draw_prot_A0A0L8RNA7, encoded by A0A0L8RNA7_SACEU.
- 182.334 prot_pool => prot_A0A0L8RNC1 in the cytoplasm. draw_prot_A0A0L8RNC1, encoded by A0A0L8RNC1_SACEU.
- 50.3992 prot_pool => prot_A0A0L8RNC4 in the cytoplasm. draw_prot_A0A0L8RNC4, encoded by A0A0L8RNC4_SACEU.
- 24.2773 prot_pool => prot_A0A0L8RNC5 in the cytoplasm. draw_prot_A0A0L8RNC5, encoded by A0A0L8RNC5_SACEU.
- 44.8039 prot_pool => prot_A0A0L8RNG0 in the cytoplasm. draw_prot_A0A0L8RNG0, encoded by A0A0L8RNG0_SACEU.
- 39.8595 prot_pool => prot_A0A0L8RNH6 in the cytoplasm. draw_prot_A0A0L8RNH6, encoded by A0A0L8RNH6_SACEU.
- 42.3748 prot_pool => prot_A0A0L8RNH8 in the cytoplasm. draw_prot_A0A0L8RNH8, encoded by A0A0L8RNH8_SACEU.
- 131.843 prot_pool => prot_A0A0L8RNI2 in the cytoplasm. draw_prot_A0A0L8RNI2, encoded by A0A0L8RNI2_SACEU.
- 51.5469 prot_pool => prot_A0A0L8RNI6 in the cytoplasm. draw_prot_A0A0L8RNI6, encoded by A0A0L8RNI6_SACEU.
- 22.9021 prot_pool => prot_A0A0L8RNJ0 in the cytoplasm. draw_prot_A0A0L8RNJ0, encoded by A0A0L8RNJ0_SACEU.
- 39.2108 prot_pool => prot_A0A0L8RNK1 in the cytoplasm. draw_prot_A0A0L8RNK1, encoded by A0A0L8RNK1_SACEU.
- 55.7249 prot_pool => prot_A0A0L8RNK4 in the cytoplasm. draw_prot_A0A0L8RNK4, encoded by A0A0L8RNK4_SACEU.
- H2O [mitochondrion] + 3-hydroxy-2-methylpropanoyl-CoA [mitochondrion] + 1.0443e-06 prot_A0A0L8RNK4 [cytoplasm] => CoA [mitochondrion] + H+ [mitochondrion] + 3-hydroxy-2-methylpropanoate [mitochondrion]. 3-Hydroxy-2-methylpropanoyl-CoA hydrolase (No1), encoded by A0A0L8RNK4_SACEU.
- CoA [mitochondrion] + H+ [mitochondrion] + 3-hydroxy-2-methylpropanoate [mitochondrion] + 1.0443e-06 prot_A0A0L8RNK4 [cytoplasm] => H2O [mitochondrion] + 3-hydroxy-2-methylpropanoyl-CoA [mitochondrion]. 3-Hydroxy-2-methylpropanoyl-CoA hydrolase (reversible) (No1), encoded by A0A0L8RNK4_SACEU.
- 20.1722 prot_pool => prot_A0A0L8RNK5 in the cytoplasm. draw_prot_A0A0L8RNK5, encoded by A0A0L8RNK5_SACEU.
- 24.1985 prot_pool => prot_A0A0L8RNL6 in the cytoplasm. draw_prot_A0A0L8RNL6, encoded by A0A0L8RNL6_SACEU.
- 59.3727 prot_pool => prot_A0A0L8RNL9 in the cytoplasm. draw_prot_A0A0L8RNL9, encoded by A0A0L8RNL9_SACEU.
- 47.4899 prot_pool => prot_A0A0L8RNN1 in the cytoplasm. draw_prot_A0A0L8RNN1, encoded by A0A0L8RNN1_SACEU.
- 61.537 prot_pool => prot_A0A0L8RNN9 in the cytoplasm. draw_prot_A0A0L8RNN9, encoded by A0A0L8RNN9_SACEU.
- 34.7918 prot_pool => prot_A0A0L8RNR5 in the cytoplasm. draw_prot_A0A0L8RNR5, encoded by A0A0L8RNR5_SACEU.
- 50.59 prot_pool => prot_A0A0L8RNV5 in the cytoplasm. draw_prot_A0A0L8RNV5, encoded by A0A0L8RNV5_SACEU.
- 47.1594 prot_pool => prot_A0A0L8RNY4 in the cytoplasm. draw_prot_A0A0L8RNY4, encoded by A0A0L8RNY4_SACEU.
- 41.1493 prot_pool => prot_A0A0L8RNZ6 in the cytoplasm. draw_prot_A0A0L8RNZ6, encoded by A0A0L8RNZ6_SACEU.
- 41.3814 prot_pool => prot_A0A0L8RP06 in the cytoplasm. draw_prot_A0A0L8RP06, encoded by A0A0L8RP06_SACEU.
- 75.2308 prot_pool => prot_A0A0L8RP21 in the cytoplasm. draw_prot_A0A0L8RP21, encoded by A0A0L8RP21_SACEU.
- 102.823 prot_pool => prot_A0A0L8RP32 in the cytoplasm. draw_prot_A0A0L8RP32, encoded by A0A0L8RP32_SACEU.
- 34.2916 prot_pool => prot_A0A0L8RP33 in the cytoplasm. draw_prot_A0A0L8RP33, encoded by A0A0L8RP33_SACEU.
- 30.3302 prot_pool => prot_A0A0L8RP41 in the cytoplasm. draw_prot_A0A0L8RP41, encoded by A0A0L8RP41_SACEU.
- 67.1398 prot_pool => prot_A0A0L8RP51 in the cytoplasm. draw_prot_A0A0L8RP51, encoded by A0A0L8RP51_SACEU.
- 78.8702 prot_pool => prot_A0A0L8RP61 in the cytoplasm. draw_prot_A0A0L8RP61, encoded by A0A0L8RP61_SACEU.
- H2O + polyphosphate + 1.8057e-09 prot_A0A0L8RP61 => H+ + 2 phosphate in the cytoplasm. Polyphosphate phosphohydrolase (No1), encoded by A0A0L8RP61_SACEU.
- H2O + triphosphate + 1.8057e-09 prot_A0A0L8RP61 => diphosphate + phosphate in the cytoplasm. Triphosphate phosphohydrolase (No1), encoded by A0A0L8RP61_SACEU.
- H+ + 2 phosphate + 1.8057e-09 prot_A0A0L8RP61 => H2O + polyphosphate in the cytoplasm. Polyphosphate phosphohydrolase (reversible) (No1), encoded by A0A0L8RP61_SACEU.
- 70.9214 prot_pool => prot_A0A0L8RPC2 in the cytoplasm. draw_prot_A0A0L8RPC2, encoded by A0A0L8RPC2_SACEU.
- 18.952 prot_pool => prot_A0A0L8RPE1 in the cytoplasm. draw_prot_A0A0L8RPE1, encoded by A0A0L8RPE1_SACEU.
- 42.1233 prot_pool => prot_A0A0L8RPE2 in the cytoplasm. draw_prot_A0A0L8RPE2, encoded by A0A0L8RPE2_SACEU.
- 30.8314 prot_pool => prot_A0A0L8RPE6 in the cytoplasm. draw_prot_A0A0L8RPE6, encoded by A0A0L8RPE6_SACEU.
- 11.2879 prot_pool => prot_A0A0L8RPI3 in the cytoplasm. draw_prot_A0A0L8RPI3, encoded by A0A0L8RPI3_SACEU.
- 54.5219 prot_pool => prot_A0A0L8RPI4 in the cytoplasm. draw_prot_A0A0L8RPI4, encoded by A0A0L8RPI4_SACEU.
- 58.1493 prot_pool => prot_A0A0L8RPJ1 in the cytoplasm. draw_prot_A0A0L8RPJ1, encoded by A0A0L8RPJ1_SACEU.
- 25.0022 prot_pool => prot_A0A0L8RPK1 in the cytoplasm. draw_prot_A0A0L8RPK1, encoded by A0A0L8RPK1_SACEU.
- 55.9673 prot_pool => prot_A0A0L8RPT1 in the cytoplasm. draw_prot_A0A0L8RPT1, encoded by A0A0L8RPT1_SACEU.
- 4.9781e-06 prot_A0A0L8RPT1 + pmet_r_4235 => ADP + D-glucose 6-phosphate in the cytoplasm. ATP:D-glucose 6-phosphotransferase (No2), encoded by A0A0L8RPT1_SACEU.
- 153.759 prot_pool => prot_A0A0L8RPX7 in the cytoplasm. draw_prot_A0A0L8RPX7, encoded by A0A0L8RPX7_SACEU.
- 56.0442 prot_pool => prot_A0A0L8RPX8 in the cytoplasm. draw_prot_A0A0L8RPX8, encoded by A0A0L8RPX8_SACEU.
- pmet_r_0043 + 1.3643e-05 prot_A0A0L8RPX8 => 3-hexaprenyl-4,5-dihydroxybenzoic acid in the cytoplasm. 3-hexaprenyl-4,5-dihydroxybenzoate hydroxylase (No2), encoded by A0A0L8RPX8_SACEU.
- 28.0103 prot_pool => prot_A0A0L8RQ05 in the cytoplasm. draw_prot_A0A0L8RQ05, encoded by A0A0L8RQ05_SACEU.
- 16.1105 prot_pool => prot_A0A0L8RQ21 in the cytoplasm. draw_prot_A0A0L8RQ21, encoded by A0A0L8RQ21_SACEU.
- 22.7046 prot_pool => prot_A0A0L8RQ55 in the cytoplasm. draw_prot_A0A0L8RQ55, encoded by A0A0L8RQ55_SACEU.
- 79.2191 prot_pool => prot_A0A0L8RQA0 in the cytoplasm. draw_prot_A0A0L8RQA0, encoded by A0A0L8RQA0_SACEU.